Pathway: Homologous recombination - Bacillus pacificus
KEGG pathway bpac03440
Organism: Bacillus pacificus (Prokaryotes > Bacteria > Bacilli > Bacillus)
The steps and any description are KEGG's general ones. This genome's genes are matched to them by orthology.
Only part of this genome's gene assignments is listed here.
Class: Genetic Information Processing > Replication and repair

Genes
* pnp (LMD38_08095): polyribonucleotide nucleotidyltransferase [K00962; EC 2.7.7.8]
* dnaB (LMD38_26375): replicative DNA helicase [K02314; EC 5.6.2.3]
* dnaG (LMD38_05515): DNA primase [K02316; EC 2.7.7.101]
* polA (LMD38_03990): DNA polymerase I [K02335; EC 2.7.7.7]
* dnaE (LMD38_03905): DNA polymerase III subunit alpha [K02337; EC 2.7.7.7]
* dnaN (LMD38_13565): DNA polymerase III subunit beta [K02338; EC 2.7.7.7]
* dnaN (LMD38_26265): DNA polymerase III subunit beta [K02338; EC 2.7.7.7]
* dnaN (LMD38_27535): DNA polymerase III subunit beta [K02338; EC 2.7.7.7]
* holA (LMD38_05375): DNA polymerase III subunit delta [K02340; EC 2.7.7.7]
* holB (LMD38_26085): DNA polymerase III subunit delta' [K02341; EC 2.7.7.7]
* LMD38_09045: 3'-5' exonuclease [K02342; EC 2.7.7.7]
* dnaX (LMD38_26150): DNA polymerase III subunit gamma/tau [K02343; EC 2.7.7.7]
* topB (LMD38_17125): DNA topoisomerase III [K03169; EC 5.6.2.1]
* topB (LMD38_23980): DNA topoisomerase III [K03169; EC 5.6.2.1]
* LMD38_15010: exonuclease SbcCD subunit D [K03547]
* ruvB (LMD38_04900): Holliday junction branch migration DNA helicase RuvB [K03551; EC 5.6.2.4]
* recX (LMD38_23570): regulatory protein [K03565]
* LMD38_05035: ATP-dependent RecD-like DNA helicase [K03581; EC 3.1.11.5]
* recO (LMD38_05500): DNA repair protein RecO (recombination protein O) [K03584]
* recF (LMD38_26255): DNA replication and repair protein RecF [K03629]
* recN (LMD38_06115): DNA repair protein RecN (Recombination protein N) [K03631]
* recQ (LMD38_13005): DNA helicase RecQ [K03654; EC 5.6.2.4]
* LMD38_18930: ATP-dependent DNA helicase [K03654; EC 5.6.2.4]
* recG (LMD38_07855): ATP-dependent DNA helicase RecG [K03655; EC 5.6.2.4]
* LMD38_13025: UvrD-helicase domain-containing protein [K03657; EC 5.6.2.4]
* LMD38_17020: ATP-dependent helicase [K03657; EC 5.6.2.4]
* LMD38_20260: ATP-dependent helicase [K03657; EC 5.6.2.4]
* LMD38_21235: UvrD-helicase domain-containing protein [K03657; EC 5.6.2.4]
* pcrA (LMD38_24380): DNA helicase PcrA [K03657; EC 5.6.2.4]
* recU (LMD38_18600): recombination protein U [K03700]
* LMD38_08040: PolC-type DNA polymerase III [K03763; EC 2.7.7.7]
* priA (LMD38_07785): primosomal protein N' [K04066; EC 5.6.2.4]
* recR (LMD38_26140): recombination protein RecR [K06187]
* recJ (LMD38_04445): single-stranded-DNA-specific exonuclease [K07462; EC 3.1.-.-]
* recJ (LMD38_04955): single-stranded-DNA-specific exonuclease [K07462; EC 3.1.-.-]
* dnaI (LMD38_04030): primosomal protein DnaI [K11144]
* addA (LMD38_20740): helicase-exonuclease AddAB subunit AddA [K16898; EC 5.6.2.4, 3.1.-.-]
* addB (LMD38_20745): helicase-exonuclease AddAB subunit AddB [K16899; EC 5.6.2.4, 3.1.-.-]
